Phytohormone action > gibberellin > biosynthesis
Brassica rapa, MapMan bin assignment (PLAZA 5.0)

Identifier: 11.6.1
Parent bin: Phytohormone action > gibberellin
Child terms with annotated genes: Phytohormone action > gibberellin > biosynthesis > ent-copalyl diphosphate synthase (2); Phytohormone action > gibberellin > biosynthesis > ent-kaurene synthase (1); Phytohormone action > gibberellin > biosynthesis > ent-kaurene oxidase (2); Phytohormone action > gibberellin > biosynthesis > ent-kaurenoic acid oxidase (1); Phytohormone action > gibberellin > biosynthesis > gibberellin 20-oxidase (10); Phytohormone action > gibberellin > biosynthesis > gibberellin 3-oxidase (5)

Phytohormone action > gibberellin > biosynthesis > ent-copalyl diphosphate synthase (2):
BraA09t35869Z, BraA03t12263Z

Phytohormone action > gibberellin > biosynthesis > ent-kaurene synthase (1):
BraA07t31962Z

Phytohormone action > gibberellin > biosynthesis > ent-kaurene oxidase (2):
- BraA05t20262Z
- BraA10t42642Z

Phytohormone action > gibberellin > biosynthesis > ent-kaurenoic acid oxidase (1):
- BraA06t26570Z

Phytohormone action > gibberellin > biosynthesis > gibberellin 20-oxidase (10):
- BraA02t04908Z
- BraA10t44944Z
- BraA01t03102Z
- BraA02t06274Z
- BraA08t32650Z
- BraA06t25837Z
- BraA01t01622Z
- BraA09t37331Z
- BraA10t43045Z
- BraA03t09670Z

Phytohormone action > gibberellin > biosynthesis > gibberellin 3-oxidase (5):
BraA02t07357Z, BraA02t07358Z, BraA06t24353Z, BraA08t33482Z, BraA09t41504Z
